Folate Metabolism in Amphiplicatus metriothermophilus CGMCC 1 12710
Subsystem of EMBL GEMs Amphiplicatus metriothermophilus CGMCC 1 12710, a genome-scale metabolic model of Amphiplicatus metriothermophilus CGMCC 1 12710. It holds 14 reactions and 10 genes.
The model file names no subsystems; reactions are grouped by the subsystem or pathway that their identifiers have in BiGG, VMH, KEGG or MetaCyc, so a group may be only a fragment of its pathway.

- 2-Amino-4-hydroxy-6-(erythro-1,2,3-trihydroxypropyl)dihydropteridine triphosphate + 3 H2O → Dihydroneopterin + 2 H+ + 3 Phosphate in the cytosol. Alkaline phosphatase  Dihydroneopterin (EC 3.1.3.1), encoded by WP_089411893.1.
- Glycolaldehyde + H2O + Nicotinamide adenine dinucleotide → Glycolate + 2 H+ + Nicotinamide adenine dinucleotide - reduced in the cytosol. Glycolaldehyde dehydrogenase (EC 1.2.1.21), encoded by WP_089411849.1.
- ATP + 2 Amino 4 hydroxy 6 hydroxymethyl 7 8 dihydropteridine → AMP + H+ + 2 Amino 4 hydroxy 6 hydroxymethyl 7 8 dihydropteridine diphosphate in the cytosol. 2-amino-4-hydroxy-6-hydroxymethyldihydropteridine diphosphokinase, encoded by WP_089411998.1.
- 4-Aminobenzoate + 2 Amino 4 hydroxy 6 hydroxymethyl 7 8 dihydropteridine diphosphate → Dihydropteroate + Diphosphate in the cytosol. Dihydropteroate synthase (EC 2.5.1.15), encoded by WP_089411998.1 or WP_089413245.1.
- 5,10-Methylenetetrahydrofolate + Nicotinamide adenine dinucleotide phosphate ⇌ 5,10-Methenyltetrahydrofolate + Nicotinamide adenine dinucleotide phosphate - reduced in the cytosol. Methylenetetrahydrofolate dehydrogenase (NADP) (EC 1.5.1.5), encoded by WP_089412330.1.
- H2O + 5,10-Methenyltetrahydrofolate ⇌ 10-Formyltetrahydrofolate + H+ in the cytosol. Methenyltetrahydrofolate cyclohydrolase (EC 3.5.4.9), encoded by WP_089412330.1.
- H2O + 5,10-Methenyltetrahydrofolate → 5-Formyltetrahydrofolate + H+ in the cytosol. Tetrahydrofolate aminomethyltransferase (EC 2.1.2.10), encoded by WP_089411540.1.
- 5-Formyltetrahydrofolate + ATP → ADP + 5,10-Methenyltetrahydrofolate + Phosphate in the cytosol. 5 formethyltetrahydrofolate cyclo ligase (EC 6.3.3.2), encoded by WP_089413259.1.
- 5-Formyltetrahydrofolate + L-Glutamate + H+ → 5,6,7,8-Tetrahydrofolate + N-Formyl-L-glutamate in the cytosol. 5-Formyltetrahydrofolate (EC 2.1.2.5), no gene assigned.
- 5,10-Methylenetetrahydrofolate + Nicotinamide adenine dinucleotide → 5,10-Methenyltetrahydrofolate + Nicotinamide adenine dinucleotide - reduced in the cytosol. Methylenetetrahydrofolate dehydrogenase  NAD (EC 1.5.1.15), encoded by WP_089410756.1.
- 2 H+ + 5,10-Methylenetetrahydrofolate + Nicotinamide adenine dinucleotide - reduced → 5-Methyltetrahydrofolate + Nicotinamide adenine dinucleotide in the cytosol. 5,10-methylenetetrahydrofolate reductase (NADH) (EC 1.5.1.20), encoded by WP_089413319.1.
- H+ + 5,10-Methylenetetrahydrofolate + Nicotinamide adenine dinucleotide - reduced → 5-Methyltetrahydrofolate + Nicotinamide adenine dinucleotide in the cytosol. 5,10-methylenetetrahydrofolate reductase (NADH) (EC 1.5.1.20), encoded by WP_089413319.1.
- 7,8-Dihydrofolate + Nicotinamide adenine dinucleotide phosphate ⇌ Nicotinamide adenine dinucleotide phosphate - reduced + Folate in the cytosol. Dihydrofolate reductase, no gene assigned.
- Nicotinamide adenine dinucleotide phosphate - reduced + Folate → 7,8-Dihydrofolate + Nicotinamide adenine dinucleotide phosphate in the cytosol. Folate reductase (EC 1.5.1.3), encoded by WP_089411957.1.